Organism: Trichococcus pasteurii. Proteins placed by automatic annotation (unreviewed entries).

Sub-pathway: D-fructose 6-phosphate from N-acetylneuraminate
Step 3 of 5: N-acylglucosamine-6-phosphate 2-epimerase (EC 5.1.3.9). Genes: nanE (TPAS_2527, A0A1W1IIY6)
  an N-acyl-D-glucosamine 6-phosphate = an N-acyl-D-mannosamine 6-phosphate [RHEA:23932]

Pathway: N-acetylneuraminate degradation (amino-sugar metabolism) in Trichococcus pasteurii.
